MapMan bin: RNA biosynthesis > DNA-dependent RNA polymerase (Pol) complexes > Pol I-V shared regulatory components > subunit 9
Species: Helianthus annuus
Database: MapMan bin assignment (PLAZA 5.0)
Identifier: 15.1.6.7
Parent bin: RNA biosynthesis > DNA-dependent RNA polymerase (Pol) complexes > Pol I-V shared regulatory components

Genes assigned to this bin (1):
- HanXRQChr05g0145921
